RNA polymerase - Bartonella australis
KEGG pathway baus03020
Organism: Bartonella australis (Prokaryotes > Bacteria > Alphaproteobacteria > Bartonella)
Derived from the reference map by orthology, which does not show that the pathway is active here.
Class: Genetic Information Processing > Transcription

Genes:
* rpoB (BAnh1_05290): DNA-directed RNA polymerase subunit beta [K03043; EC 2.7.7.6]
* rpoC (BAnh1_05300): DNA-directed RNA polymerase subunit beta prime [K03046; EC 2.7.7.6]
* rpoA (BAnh1_07590): DNA-directed RNA polymerase subunit alpha [K03040; EC 2.7.7.6]
* rpoZ (BAnh1_04300): DNA-directed RNA polymerase subunit omega [K03060; EC 2.7.7.6]
